Phosphatidylethanolamine biosynthesis in Rhinopithecus bieti

Class: Phospholipid metabolism. Proteins placed by automatic annotation (unreviewed entries).

Sub-pathway: phosphatidylethanolamine from CDP-diacylglycerol
Step 2 of 2: phosphatidylserine decarboxylase (EC 4.1.1.65). Genes: PISD (A0A2K6M0A6)
  a 1,2-diacyl-sn-glycero-3-phospho-L-serine + H(+) = a 1,2-diacyl-sn-glycero-3-phosphoethanolamine + CO2 [RHEA:20828]

Sub-pathway: phosphatidylethanolamine from ethanolamine
Step 2 of 3: ethanolamine-phosphate cytidylyltransferase (EC 2.7.7.14). Genes: ENSRBIG00000029220.1 (A0AAJ7HT02)
  phosphoethanolamine + CTP + H(+) = CDP-ethanolamine + diphosphate [RHEA:24592]

Not placed at a step:
Other members. Genes: ENSRBIG00000029220.1 (A0A2K6KHP7), ENSRBIG00000038486.1 (A0A2K6M0B7)
